Pyruvate fermentation to lactate in Parageobacillus galactosidasius

Class: Fermentation. Proteins placed by automatic annotation (unreviewed entries).

Sub-pathway: (S)-lactate from pyruvate
Step 1 of 1: L-lactate dehydrogenase (EC 1.1.1.27). Genes: ldh (B9L23_02805, A0A226QMY1)
  (S)-lactate + NAD(+) = pyruvate + NADH + H(+) [RHEA:23444]
